Translation factors in Salipaludibacillus LMS25

Genome GCF_024362805.1 (Bacilli); 11 of 21 orthologous groups present.

- TufA, Translation elongation factor EF-Tu, a GTPase (COG0050): MM221_RS09550 (WP_255237917.1, 396 aa)
- Pth, Peptidyl-tRNA hydrolase (COG0193; EC 3.1.1.29): MM221_RS09165 (WP_255238187.1, 187 aa)
  an N-acyl-L-alpha-aminoacyl-tRNA + H2O = an N-acyl-L-amino acid + a tRNA + H(+)
- PrfA, Protein chain release factor RF1 (COG0216): MM221_RS06995 (WP_255237483.1, 355 aa)
- Efp, Translation elongation factor P (EF-P)/translation initiation factor 5A (eIF-5A) (COG0231): MM221_RS18440 (WP_255235694.1, 185 aa)
- Tsf, Translation elongation factor EF-Ts (COG0264): MM221_RS00245 (WP_255236279.1, 294 aa)
- InfC, Translation initiation factor IF-3 (COG0290): MM221_RS02975 (WP_255236764.1, 167 aa)
- FusA, Translation elongation factor EF-G, a GTPase (COG0480): MM221_RS09545 (WP_255237916.1, 692 aa)
- InfB, Translation initiation factor IF-2, a GTPase (COG0532): MM221_RS00180 (WP_255236266.1, 694 aa)
- PrfB, Protein chain release factor PrfB (COG1186): MM221_RS05510 (WP_255237209.1, 366 aa)
- eRF1, Peptide chain release factor 1 (eRF1) (COG1503): MM221_RS15480 (WP_255235180.1, 264 aa)
- PrfC, Peptide chain release factor RF-3 (COG4108): MM221_RS16685 (WP_255238244.1, 514 aa)
Not found in this genome: SUI1 (COG0023), InfA (COG0361), SUI2 (COG1093), GCD2 (COG1184), GCD7 (COG1601), TIF6 (COG1976), EFB1 (COG2092), SelB (COG3276), TEF1 (COG5256), GCD11 (COG5257)
